Organism: Clostridium chromiireducens. Proteins placed by automatic annotation (unreviewed entries).

Sub-pathway: D-glyceraldehyde 3-phosphate and acetaldehyde from 2-deoxy-alpha-D-ribose 1-phosphate
Step 2 of 2: deoxyribose-phosphate aldolase (EC 4.1.2.4). Genes: deoC1 (CLCHR_38530, A0A1V4IEU8)
  2-deoxy-D-ribose 5-phosphate = D-glyceraldehyde 3-phosphate + acetaldehyde [RHEA:12821]

Pathway: 2-deoxy-D-ribose 1-phosphate degradation (carbohydrate degradation) in Clostridium chromiireducens.
